A KEGG organism pathway
Organism: Neisseria chenwenguii (Prokaryotes > Bacteria > Betaproteobacteria > Neisseria)
The steps and any description are KEGG's general ones. This genome's genes are matched to them by orthology.

[Reaction sequence 1 (genes listed for only part of it)]
(1) GTP => Formamidopyrimidine nucleoside triphosphate. GTP + H2O <=> Formamidopyrimidine nucleoside triphosphate (R00428, EC 3.5.4.16). Catalysed by GTP cyclohydrolase IB: BG910_02140.
(2) Formamidopyrimidine nucleoside triphosphate => 2,5-Diaminopyrimidine nucleoside triphosphate. Formamidopyrimidine nucleoside triphosphate + H2O <=> 2,5-Diaminopyrimidine nucleoside triphosphate + Formate (R05046, EC 3.5.4.16). Catalysed by GTP cyclohydrolase IB: BG910_02140.
(3) 2,5-Diaminopyrimidine nucleoside triphosphate <=> 2,5-Diamino-6-(5'-triphosphoryl-3',4'-trihydroxy-2'-oxopentyl)-amino-4-oxopyrimidine (R05048, EC 3.5.4.16). Catalysed by GTP cyclohydrolase IB: BG910_02140.
(4) 2,5-Diamino-6-(5'-triphosphoryl-3',4'-trihydroxy-2'-oxopentyl)-amino-4-oxopyrimidine => 7,8-Dihydroneopterin 3'-triphosphate. 7,8-Dihydroneopterin 3'-triphosphate + H2O <=> 2,5-Diamino-6-(5'-triphosphoryl-3',4'-trihydroxy-2'-oxopentyl)-amino-4-oxopyrimidine (R04639, EC 3.5.4.16). Catalysed by GTP cyclohydrolase IB: BG910_02140.
(5) 7,8-Dihydroneopterin 3'-triphosphate => Dihydroneopterin phosphate. 7,8-Dihydroneopterin 3'-triphosphate + H2O <=> Dihydroneopterin phosphate + Diphosphate (R04638, EC 3.6.1.67). Catalysed by dihydroneopterin triphosphate diphosphatase: BG910_00460.
(6) Dihydroneopterin phosphate => 7,8-Dihydroneopterin. Reaction R04621. No gene is listed for this step.
(7) 7,8-Dihydroneopterin => 6-(Hydroxymethyl)-7,8-dihydropterin. 7,8-Dihydroneopterin <=> Glycolaldehyde + 6-(Hydroxymethyl)-7,8-dihydropterin (R03504, EC 4.1.2.25). Catalysed by 7,8-dihydroneopterin aldolase/epimerase/oxygenase: BG910_10865.
(8) 6-(Hydroxymethyl)-7,8-dihydropterin => 6-Hydroxymethyl-7,8-dihydropterin diphosphate. ATP + 6-(Hydroxymethyl)-7,8-dihydropterin <=> AMP + 6-Hydroxymethyl-7,8-dihydropterin diphosphate (R03503, EC 2.7.6.3). Catalysed by 2-amino-4-hydroxy-6-hydroxymethyldihydropteridine diphosphokinase: folK (BG910_01600).
(9) From the product of step 7: 6-(Hydroxymethyl)-7,8-dihydropterin => Dihydropteroate. 6-(Hydroxymethyl)-7,8-dihydropterin + 4-Aminobenzoate <=> Dihydropteroate + H2O (R03066, EC 2.5.1.15). Catalysed by dihydropteroate synthase: folP (BG910_09075).
(10) From the product of step 8: 6-Hydroxymethyl-7,8-dihydropterin diphosphate => Dihydropteroate. 6-Hydroxymethyl-7,8-dihydropterin diphosphate + 4-Aminobenzoate <=> Diphosphate + Dihydropteroate (R03067, EC 2.5.1.15). Catalysed by dihydropteroate synthase: folP.
(11) Dihydropteroate => Dihydrofolate. ATP + Dihydropteroate + L-Glutamate <=> ADP + Orthophosphate + Dihydrofolate (R02237, EC 6.3.2.12, 6.3.2.17). Catalysed by dihydrofolate synthase / folylpolyglutamate synthase: BG910_10615.
(12) Dihydrofolate <=> Tetrahydrofolate. Tetrahydrofolate + NAD+ <=> Dihydrofolate + NADH + H+ (R00936, EC 1.5.1.3). Catalysed by dihydrofolate reductase: BG910_05665. Alternatively: Tetrahydrofolate + NADP+ <=> Dihydrofolate + NADPH + H+ (R00939, EC 1.5.1.3). Catalysed by dihydrofolate reductase: BG910_05665.

[Reaction sequence 2]
(1) GTP => Formamidopyrimidine nucleoside triphosphate. Reaction R00428 (BG910_02140), as in step 1 of reaction sequence 1.
(2) Formamidopyrimidine nucleoside triphosphate => 2,5-Diaminopyrimidine nucleoside triphosphate. Reaction R05046 (BG910_02140), as in step 2 of reaction sequence 1.
(3) 2,5-Diaminopyrimidine nucleoside triphosphate => 2,5-Diamino-6-(5'-triphosphoryl-3',4'-trihydroxy-2'-oxopentyl)-amino-4-oxopyrimidine. Reaction R05048 (BG910_02140), as in step 3 of reaction sequence 1.
(4) 2,5-Diamino-6-(5'-triphosphoryl-3',4'-trihydroxy-2'-oxopentyl)-amino-4-oxopyrimidine => 7,8-Dihydroneopterin 3'-triphosphate. Reaction R04639 (BG910_02140), as in step 4 of reaction sequence 1.
(5) 7,8-Dihydroneopterin 3'-triphosphate => 6-Carboxy-5,6,7,8-tetrahydropterin. 7,8-Dihydroneopterin 3'-triphosphate + H2O <=> 6-Carboxy-5,6,7,8-tetrahydropterin + Acetaldehyde + Triphosphate (R09959, EC 4.1.2.50). Catalysed by 6-pyruvoyltetrahydropterin/6-carboxytetrahydropterin synthase: queD (BG910_07245).
(6) 6-Carboxy-5,6,7,8-tetrahydropterin => 7-Carboxy-7-carbaguanine. 6-Carboxy-5,6,7,8-tetrahydropterin <=> 7-Carboxy-7-carbaguanine + Ammonia (R10002, EC 4.3.99.3). Catalysed by 7-carboxy-7-deazaguanine synthase: BG910_07255.
(7) 7-Carboxy-7-carbaguanine => 7-Cyano-7-carbaguanine. 2 ATP + Ammonia + 7-Carboxy-7-carbaguanine <=> 2 AMP + 2 Diphosphate + 7-Cyano-7-carbaguanine (R09978, EC 6.3.4.20). Catalysed by 7-cyano-7-deazaguanine synthase: queC (BG910_07235).
(8) 7-Cyano-7-carbaguanine => 7-Aminomethyl-7-carbaguanine. 7-Aminomethyl-7-carbaguanine + 2 NADP+ <=> 7-Cyano-7-carbaguanine + 2 NADPH + 2 H+ (R07605, EC 1.7.1.13). Catalysed by 7-cyano-7-deazaguanine reductase: BG910_07560.

[Reaction sequence 3]
(1) GTP => (8S)-3',8-Cyclo-7,8-dihydroguanosine 5'-triphosphate. GTP + S-Adenosyl-L-methionine + Reduced acceptor <=> (8S)-3',8-Cyclo-7,8-dihydroguanosine 5'-triphosphate + 5'-Deoxyadenosine + L-Methionine + Acceptor (R09394, EC 4.1.99.22). Catalysed by GTP 3',8-cyclase: moaA (BG910_03375).
(2) (8S)-3',8-Cyclo-7,8-dihydroguanosine 5'-triphosphate => Precursor Z. (8S)-3',8-Cyclo-7,8-dihydroguanosine 5'-triphosphate + H2O <=> Precursor Z + Diphosphate (R11372, EC 4.6.1.17). Catalysed by cyclic pyranopterin monophosphate synthase: moaC (BG910_04595).
(3) Precursor Z => Molybdopterin. Precursor Z + 2 Thiocarboxy-[sulfur-carrier protein] <=> Molybdopterin + 2 Sulfur-carrier protein (R09395, EC 2.8.1.12). Catalysed by molybdopterin synthase catalytic subunit: BG910_12025.
(4) Molybdopterin => Adenylated molybdopterin. ATP + Molybdopterin <=> Diphosphate + Adenylated molybdopterin (R09726, EC 2.7.7.75). Catalysed by molybdopterin adenylyltransferase: BG910_11745.
(5) Adenylated molybdopterin => Molybdoenzyme molybdenum cofactor. Adenylated molybdopterin + Molybdate <=> Molybdoenzyme molybdenum cofactor + AMP + H2O (R09735, EC 2.10.1.1). Catalysed by molybdopterin molybdotransferase: BG910_12015.

[Further reactions]
  GTP => 2,5-Diamino-6-(5-phospho-D-ribosylamino)pyrimidin-4(3H)-one. GTP + 4 H2O <=> Formate + 2,5-Diamino-6-(5-phospho-D-ribosylamino)pyrimidin-4(3H)-one + 2 Orthophosphate (R00425, EC 3.5.4.25). Catalysed by GTP cyclohydrolase II: ribA (BG910_10670); 3,4-dihydroxy 2-butanone 4-phosphate synthase / GTP cyclohydrolase II: ribB (BG910_00780).
  7,8-Dihydroneopterin 3'-triphosphate => 6-Pyruvoyltetrahydropterin. 7,8-Dihydroneopterin 3'-triphosphate <=> 6-Pyruvoyltetrahydropterin + Triphosphate (R04286, EC 4.2.3.12). Catalysed by 6-pyruvoyltetrahydropterin/6-carboxytetrahydropterin synthase: queD.
  7,8-Dihydroneopterin => 7,8-Dihydroxanthopterin. 7,8-Dihydroneopterin + Oxygen <=> 7,8-Dihydroxanthopterin + Formate + Glycolaldehyde (R11037, EC 1.13.11.81). Catalysed by 7,8-dihydroneopterin aldolase/epimerase/oxygenase: BG910_10865.
  7,8-Dihydroneopterin <=> 7,8-Dihydromonapterin (R11073, EC 5.1.99.8). Catalysed by 7,8-dihydroneopterin aldolase/epimerase/oxygenase: BG910_10865.
  Dihydrofolate <=> Folate. Dihydrofolate + NAD+ <=> Folate + NADH + H+ (R02235, EC 1.5.1.3). Catalysed by dihydrofolate reductase: BG910_05665.
  Folate => Tetrahydrofolate. Tetrahydrofolate + 2 NAD+ <=> Folate + 2 NADH + 2 H+ (R00937, EC 1.5.1.3). Catalysed by dihydrofolate reductase: BG910_05665.
  Tetrahydrofolate <=> THF-L-glutamate. ATP + Tetrahydrofolate + L-Glutamate <=> ADP + Orthophosphate + THF-L-glutamate (R00942, EC 6.3.2.17). Catalysed by dihydrofolate synthase / folylpolyglutamate synthase: BG910_10615.
  Folate => Tetrahydrofolate. Tetrahydrofolate + 2 NADP+ <=> Folate + 2 NADPH + 2 H+ (R00940, EC 1.5.1.3). Catalysed by dihydrofolate reductase: BG910_05665.
  Dihydrofolate <=> Folate. Dihydrofolate + NADP+ <=> Folate + NADPH + H+ (R02236, EC 1.5.1.3). Catalysed by dihydrofolate reductase: BG910_05665.
  7,8-Dihydrobiopterin => Tetrahydrobiopterin. Tetrahydrobiopterin + NADP+ <=> 7,8-Dihydrobiopterin + NADPH + H+ (R11765, EC 1.5.1.3). Catalysed by dihydrofolate reductase: BG910_05665.
  Molybdoenzyme molybdenum cofactor => Guanylyl molybdenum cofactor. Molybdoenzyme molybdenum cofactor + GTP <=> Guanylyl molybdenum cofactor + Diphosphate (R11581, EC 2.7.7.77). Catalysed by molybdenum cofactor guanylyltransferase: mobA (BG910_12020).
  Chorismate => 4-Amino-4-deoxychorismate. Chorismate + L-Glutamine <=> 4-Amino-4-deoxychorismate + L-Glutamate (R01716, EC 2.6.1.85). Catalysed by para-aminobenzoate synthetase / 4-amino-4-deoxychorismate lyase: BG910_06280.
  4-Amino-4-deoxychorismate => 4-Aminobenzoate. 4-Amino-4-deoxychorismate <=> 4-Aminobenzoate + Pyruvate (R05553, EC 4.1.3.38). Catalysed by para-aminobenzoate synthetase / 4-amino-4-deoxychorismate lyase: BG910_06280.
  THF-polyglutamate <=> THF-polyglutamate. ATP + THF-polyglutamate(n) + L-Glutamate <=> ADP + Orthophosphate + THF-polyglutamate(n+1) (R04241, EC 6.3.2.17). Catalysed by dihydrofolate synthase / folylpolyglutamate synthase: BG910_10615.

The pathway described above: Folate biosynthesis - Neisseria chenwenguii
KEGG pathway nei00790
Class: Metabolism > Metabolism of cofactors and vitamins

[Modules complete in this genome]
  Tetrahydrofolate biosynthesis, GTP => THF (M00126)
  Molybdenum cofactor biosynthesis, GTP => molybdenum cofactor (M00880)
  PreQ1 biosynthesis, GTP => 7-Aminomethyl-7-deazaguanine (M00988)
